GPM6A: predicted functional interactions
Reactome functional interaction network. Organism: Homo sapiens.

- GPM6A has a predicted functional interaction (classifier score) with CNTN1 (0.93), MAPT (0.91).